# Drug metabolism - cytochrome P450 - Girardinichthys multiradiatus (darkedged splitfin)
KEGG pathway gmu00982
Organism: Girardinichthys multiradiatus (darkedged splitfin) (Eukaryotes > Animals > Fishes > other Teleostei)
Projected from a reference pathway through KEGG orthologs, so not all of it need apply to this organism.
Class: Metabolism > Xenobiotics biodegradation and metabolism

Reactions:
  Morphine (BAN) => Morphine-3-glucuronide. Morphine + UDP-glucuronate <=> Morphine-3-glucuronide + UDP (R08262, EC 2.4.1.17). Catalysed by glucuronosyltransferase: 124876046, 124870053, 124870054, 124876398, 124877416, 124877417, 124877927, 124871710, 124878577, 124866826, 124867166, 124860189, 124867641, ugt5g1 (124880765), 124880766, 124868046, 124874663, 124882708.
  Morphine (BAN) => Morphine-6-glucuronide. Morphine + UDP-glucuronate <=> Morphine-6-glucuronide + UDP (R08263, EC 2.4.1.17). Catalysed by glucuronosyltransferase: 124876046, 124870053, 124870054, 124876398, 124877416, 124877417, 124877927, 124871710, 124878577, 124866826, 124867166, 124860189, 124867641, ugt5g1, 124880766, 124868046, 124874663, 124882708.
  Codeine (USP) => Codeine-6-glucuronide. UDP-glucuronate + Codeine <=> UDP + Codeine-6-glucuronide (R08261, EC 2.4.1.17). Catalysed by glucuronosyltransferase: 124876046, 124870053, 124870054, 124876398, 124877416, 124877417, 124877927, 124871710, 124878577, 124866826, 124867166, 124860189, 124867641, ugt5g1, 124880766, 124868046, 124874663, 124882708.
  Tamoxifen (INN) => Tamoxifen N-oxide. Tamoxifen + Oxygen + NADPH + H+ <=> Tamoxifen N-oxide + NADP+ + H2O (R08266, EC 1.14.13.8). Catalysed by dimethylaniline monooxygenase (N-oxide forming) / hypotaurine monooxygenase: 124873268, 124874527.
  Aldophosphamide => 4-Glutathionyl cyclophosphamide. Aldophosphamide + Glutathione <=> 4-Glutathionyl cyclophosphamide + H2O (R08280, EC 2.5.1.18). Catalysed by glutathione S-transferase: 124855654, mgst3a (124869668), gstt1b (124870928), 124877310, 124884942, gstt2 (124878140), 124878774, 124878838, 124858789, 124866800, 124879977, 124859575, gsta.1 (124859596), mgst2 (124860287), mgst3b (124855161); glutathione S-transferase kappa 1: 124865810.
  Aldophosphamide => Alcophosphamide. Aldophosphamide + NADH + H+ <=> Alcophosphamide + NAD+ (R08281, EC 1.1.1.1). Catalysed by S-(hydroxymethyl)glutathione dehydrogenase / alcohol dehydrogenase: 124884944, 124884994, 124885051, 124859784, adh5 (124859785).
  Aldophosphamide => Carboxyphosphamide. Aldophosphamide + NAD+ + H2O <=> Carboxyphosphamide + NADH + H+ (R08282, EC 1.2.1.5). Catalysed by aldehyde dehydrogenase (NAD(P)+): 124864331, aldh3b4 (124878589), 124862299.
  Aldophosphamide => Carboxyphosphamide. Aldophosphamide + NADP+ + H2O <=> Carboxyphosphamide + NADPH + H+ (R08283, EC 1.2.1.5). Catalysed by aldehyde dehydrogenase (NAD(P)+): 124864331, aldh3b4, 124862299.
  2-Phenyl-1,3-propanediol monocarbamate => 3-Carbamoyl-2-phenylpropionaldehyde. 2-Phenyl-1,3-propanediol monocarbamate + NAD+ <=> 3-Carbamoyl-2-phenylpropionaldehyde + NADH + H+ (R08306, EC 1.1.1.1). Catalysed by S-(hydroxymethyl)glutathione dehydrogenase / alcohol dehydrogenase: 124884944, 124884994, 124885051, 124859784, adh5.
  3-Carbamoyl-2-phenylpropionaldehyde => 3-Carbamoyl-2-phenylpropionic acid. 3-Carbamoyl-2-phenylpropionaldehyde + NAD+ + H2O <=> 3-Carbamoyl-2-phenylpropionic acid + NADH + H+ (R08307, EC 1.2.1.5). Catalysed by aldehyde dehydrogenase (NAD(P)+): 124864331, aldh3b4, 124862299.
  4-Hydroxy-5-phenyltetrahydro-1,3-oxazin-2-one => 5-Phenyl-1,3-oxazinane-2,4-dione. 4-Hydroxy-5-phenyltetrahydro-1,3-oxazin-2-one + NAD+ <=> 5-Phenyl-1,3-oxazinane-2,4-dione + NADH + H+ (R08310, EC 1.1.1.1). Catalysed by S-(hydroxymethyl)glutathione dehydrogenase / alcohol dehydrogenase: 124884944, 124884994, 124885051, 124859784, adh5.
  Didemethylcitalopram => Citalopram aldehyde. Didemethylcitalopram + H2O + Oxygen <=> Citalopram aldehyde + Ammonia + Hydrogen peroxide (R08348, EC 1.4.3.4). Catalysed by monoamine oxidase: maoa (124871278), si:ch211-127i16.2 (124872513).
  Citalopram aldehyde => Citalopram propionic acid. Citalopram aldehyde + H2O + Oxygen <=> Citalopram propionic acid + Hydrogen peroxide (R08349, EC 1.2.3.1). Catalysed by aldehyde oxidase: aox6 (124861890).
  Demethylcitalopram => Citalopram aldehyde. Demethylcitalopram + Oxygen + H2O <=> Citalopram aldehyde + Methylamine + Hydrogen peroxide (R08347, EC 1.4.3.4). Catalysed by monoamine oxidase: maoa, si:ch211-127i16.2.
  Citalopram (USP/INN) => Citalopram aldehyde. Citalopram + Oxygen + H2O <=> Citalopram aldehyde + Dimethylamine + Hydrogen peroxide (R08346, EC 1.4.3.4). Catalysed by monoamine oxidase: maoa, si:ch211-127i16.2.

Compounds on the reference map, across all species:
Acrolein; Morphine; Hydroxytamoxifen; Codeine; Chloroacetaldehyde; Carbamazepine; Ifosfamide; Lidocaine; Tamoxifen; Methadone; Valproic acid; Oxcarbazepine; 10-Hydroxycarbazepine; Dihydroxycarbazepine; Carbamazepine-10,11-epoxide; Felbamate; Citalopram; 4-Hydroxycyclophosphamide; 4-Ketocyclophosphamide; Aldophosphamide; Carboxyphosphamide; Phosphoramide mustard; Cyclophosphamide; Levomethadyl acetate; 2,6-Dimethylaniline; 4-Glutathionyl cyclophosphamide; Normorphine; alpha-Hydroxytamoxifen; Tamoxifen N-oxide; N-Desmethyltamoxifen; Endoxifen; N,N-Didesmethyltamoxifen; alpha-Hydroxy-N-desmethyltamoxifen; Dechloroethylcyclophosphamide; Alcophosphamide; Nornitrogen mustard; 4-Hydroxyifosfamide; 4-Ketoifosfamide; 2-Dechloroethylifosfamide; Aldoifosfamide; Carboxyifosfamide; Alcoifosfamide; Isophosphoramide mustard; 3-Hydroxylidocaine; Monoethylglycinexylidide; Glycinexylidide; 4-Hydroxy-2,6-dimethylaniline; 2-Amino-3-methylbenzoate; 3-Hydroxymonoethylglycinexylidide; Norcodeine; Codeine-6-glucuronide; Morphine-6-glucuronide; 2-Hydroxyfelbamate; p-Hydroxyfelbamate; 2-Phenyl-1,3-propanediol monocarbamate; 3-Carbamoyl-2-phenylpropionaldehyde; 3-Carbamoyl-2-phenylpropionic acid; Atropaldehyde; 4-Hydroxy-5-phenyltetrahydro-1,3-oxazin-2-one; 5-Phenyl-1,3-oxazinane-2,4-dione; 2-Hydroxycarbamazepine; 3-Hydroxycarbamazepine; 2,3-Dihydroxycarbamazepine; 2-Hydroxyiminostilbene; 2H-Dibenz[b,f]azepin-2-one; Carbamazepine-o-quinone; Citalopram N-oxide; Demethylcitalopram; Didemethylcitalopram; Citalopram propionic acid; Citalopram aldehyde; Morphine-3-glucuronide; 2-n-Propyl-4-pentenoic acid; 4-Hydroxyvalproic acid; 5-Hydroxyvalproic acid; 3-Hydroxyvalproic acid; 3-Oxovalproic acid; 2-n-Propyl-2-pentenoic acid; 2-n-Propyl-3-pentenoic acid; 2-n-Propyl-4-oxopentanoic acid; 2-Propyl-2,4-pentadienoic acid; 2-Propylsuccinic acid; 2-Propylglutaric acid; 2-Ethylidene-1,5-dimethyl-3,3-diphenylpyrrolidine; 2-Ethyl-5-methyl-3,3-diphenyl-1-pyrroline; L-alpha-Acetyl-N-normethadol; L-alpha-Acetyl-N,N-dinormethadol
